Glycine, serine and threonine metabolism in Paraburkholderia caballeronis TNe 841
Subsystem of EMBL GEMs Paraburkholderia caballeronis TNe 841, a genome-scale metabolic model of Paraburkholderia caballeronis TNe 841. It holds 4 reactions and 3 genes.
The model file names no subsystems; reactions are grouped by the subsystem or pathway that their identifiers have in BiGG, VMH, KEGG or MetaCyc, so a group may be only a fragment of its pathway.

- Betaine aldehyde + H2O + NAD+ → Glycine betaine + 2 H+ + NADH in the cytosol. Betaine-aldehyde dehydrogenase (EC 1.2.1.8), encoded by WP_090547868.1.
- Hydrogen sulfide + L-Serine → L-Cysteine + H2O in the cytosol. L-cysteine (EC 4.2.1.22), encoded by WP_090541574.1.
- Glycine + H+ + Lipoylprotein → CO2 + S Aminomethyldihydrolipoylprotein in the cytosol. Glycine-cleavage complex (EC 1.4.4.2), no gene assigned.
- L-Serine → H+ + Pyruvate + Ammonia in the cytosol. SER AL (EC 4.3.1.19), encoded by WP_090542399.1.